3-chlorocatechol degradation in Cupriavidus cauae

Class: Aromatic compound metabolism. Proteins placed by automatic annotation (unreviewed entries).

Other members. Genes: F1599_03895 (A0A5M8BD47)
